Purine nucleoside salvage in Brevibacillus nitrificans

Class: Purine metabolism. Proteins placed by automatic annotation (unreviewed entries).

Member: purine-nucleoside phosphorylase (EC 2.4.2.1). Genes: EDM59_08220 (A0A3M8DM18)
  a purine 2'-deoxy-D-ribonucleoside + phosphate = a purine nucleobase + 2-deoxy-alpha-D-ribose 1-phosphate [RHEA:36431]
